One subsystem of EMBL GEMs Actinophytocola xinjiangensis CGMCC 4 4663, a genome-scale metabolic model of Actinophytocola xinjiangensis CGMCC 4 4663: 6 reactions and 4 genes.
The model file names no subsystems; reactions are grouped by the subsystem or pathway that their identifiers have in BiGG, VMH, KEGG or MetaCyc, so a group may be only a fragment of its pathway.

reaction | equation | compartment | EC | gene rule | PMID
Acyl Carrier Protein Synthase | Coenzyme A + H2O -> 2 H+ + Pantetheine 4'-phosphate + Adenosine 3',5'-bisphosphate | cytosol | 3.6.1.- | WP_075135574.1 | -
Hydroxymethylpyrimidine kinase (CTP) | 4-Amino-5-hydroxymethyl-2-methylpyrimidine + CTP -> 4-Amino-2-methyl-5-phosphomethylpyrimidine + CDP + H+ | cytosol | - | WP_075134384.1 | -
Hydroxymethylpyrimidine kinase (UTP) | 4-Amino-5-hydroxymethyl-2-methylpyrimidine + UTP -> 4-Amino-2-methyl-5-phosphomethylpyrimidine + H+ + UDP | cytosol | - | WP_075134384.1 | -
Hydroxymethylpyrimidine kinase (GTP) | 4-Amino-5-hydroxymethyl-2-methylpyrimidine + GTP -> 4-Amino-2-methyl-5-phosphomethylpyrimidine + GDP + H+ | cytosol | - | WP_075134384.1 | -
2C-methyl-D-erythritol 2,4 cyclodiphosphate dehydratase | 2-C-methyl-D-erythritol 2,4-cyclodiphosphate + H+ + Ferredoxin (reduced form 4:2) -> 1-hydroxy-2-methyl-2-(E)-butenyl 4-diphosphate + H2O + Ferredoxin (oxidized form 4:2) | cytosol | - | WP_075132781.1 | -
Phosphopantothenate-cysteine ligase | D-4'-Phosphopantothenate + CTP + L-Cysteine -> N-((R)-4-Phosphopantothenoyl)-L-cysteine + CDP + H+ + Phosphate | cytosol | 6.3.2.5 | WP_075130682.1 | -

Genes: WP_075135574.1, WP_075134384.1, WP_075132781.1, WP_075130682.1

Subsystem: Vitamins and Cofactor Biosynthesis